Pathway: Sphingolipid metabolism - Homalodisca vitripennis (glassy-winged sharpshooter)
KEGG pathway hvi00600
Organism: Homalodisca vitripennis (glassy-winged sharpshooter) (Eukaryotes > Animals > Insects > other Insecta)
Genes are placed on KEGG's reference pathway by orthology. The organism may not use every step.
Class: Metabolism > Lipid metabolism

Sphingosine biosynthesis (module M00099, complete in this genome)
Step 1: Palmitoyl-CoA => 3-Dehydrosphinganine. Palmitoyl-CoA + L-Serine <=> 3-Dehydrosphinganine + CoA + CO2 (R01281, EC 2.3.1.50). Catalysed by serine palmitoyltransferase: lace (124356542), 124367385, Spt-I (124370033).
Step 2: 3-Dehydrosphinganine => Sphinganine. Sphinganine + NADP+ <=> 3-Dehydrosphinganine + NADPH + H+ (R02978, EC 1.1.1.102). Catalysed by 3-dehydrosphinganine reductase: 124366022, 124371525, 124373452.
Step 3: Sphinganine => Dihydroceramide. Acyl-CoA + Sphinganine <=> CoA + Dihydroceramide (R06517, EC 2.3.1.291). Catalysed by sphingoid base N-palmitoyltransferase: 124362599.
Step 4: Dihydroceramide => N-Acylsphingosine. Dihydroceramide + 2 Ferrocytochrome b5 + Oxygen + 2 H+ <=> N-Acylsphingosine + 2 Ferricytochrome b5 + 2 H2O (R06519, EC 1.14.19.17). Catalysed by sphingolipid 4-desaturase/C4-monooxygenase: ifc (124362843).
Step 5: N-Acylsphingosine => Sphingosine. N-Acylsphingosine + H2O <=> Fatty acid + Sphingosine (R01494, EC 3.5.1.23). Catalysed by acid ceramidase: 124357507; neutral ceramidase: CDase (124361988).

Sphingosine degradation (module M00100, complete in this genome)
Step 1: Sphingosine => Sphingosine 1-phosphate. Sphingosine + ATP <=> Sphingosine 1-phosphate + ADP (R01926, EC 2.7.1.91). Catalysed by sphingosine kinase: 124353604.
Step 2: Sphingosine 1-phosphate => Ethanolamine phosphate. Sphingosine 1-phosphate <=> Ethanolamine phosphate + Hexadecenal (R06516, EC 4.1.2.27). Catalysed by sphinganine-1-phosphate aldolase: Sply (124360378).

Further reactions
- N-Acylsphingosine => Glucosylceramide. UDP-glucose + N-Acylsphingosine <=> UDP + Glucosylceramide (R01497, EC 2.4.1.80). Catalysed by ceramide glucosyltransferase: GlcT (124368735).
- Dihydroceramide => Sphinganine. Dihydroceramide + H2O <=> Fatty acid + Sphinganine (R06518, EC 3.5.1.23). Catalysed by dihydroceramidase: bwa (124362534); acid ceramidase: 124357507; neutral ceramidase: CDase.
- Sphinganine => Sphinganine 1-phosphate. ATP + Sphinganine <=> ADP + Sphinganine 1-phosphate (R02976, EC 2.7.1.91). Catalysed by sphingosine kinase: 124353604.
- Sphinganine 1-phosphate => Ethanolamine phosphate. Sphinganine 1-phosphate <=> Ethanolamine phosphate + Hexadecanal (R02464, EC 4.1.2.27). Catalysed by sphinganine-1-phosphate aldolase: Sply.
- Sphinganine 1-phosphate => Sphinganine. Sphinganine 1-phosphate + H2O <=> Sphinganine + Orthophosphate (R06520, EC 3.1.3.4). Catalysed by phospholipid phosphatase: 124354621, 124354830, 124355221; sphingosine-1-phosphate phosphatase 1: 124356699.
- Phytoceramide => Phytosphingosine. Phytoceramide + H2O <=> Fatty acid + Phytosphingosine (R06528, EC 3.5.1.23). Catalysed by acid ceramidase: 124357507; neutral ceramidase: CDase.
- N-Acylsphingosine => Ceramide 1-phosphate. ATP + N-Acylsphingosine <=> ADP + Ceramide 1-phosphate (R01495, EC 2.7.1.138). Catalysed by ceramide kinase: 124369127.
- Ceramide 1-phosphate => N-Acylsphingosine. Ceramide 1-phosphate + H2O <=> N-Acylsphingosine + Orthophosphate (R06522, EC 3.1.3.4). Catalysed by phospholipid phosphatase: 124354621, 124354830, 124355221; sphingosine-1-phosphate phosphatase 1: 124356699.
- Sphingomyelin => N-Acylsphingosine. Sphingomyelin + H2O <=> N-Acylsphingosine + Choline phosphate (R02541, EC 3.1.4.12). Catalysed by sphingomyelin phosphodiesterase: 124362061; sphingomyelin phosphodiesterase 2: nSMase (124357418); sphingomyelin phosphodiesterase 4: 124367658.
- N-Acylsphingosine <=> Sphingomyelin. N-Acylsphingosine + Phosphatidylcholine <=> Sphingomyelin + 1,2-Diacyl-sn-glycerol (R08969, EC 2.7.8.27). Catalysed by sphingomyelin synthase / ceramide phosphoethanolamine synthase / phosphatidylethanolamine phospholipase C: 124359391.
- N-Acylsphingosine => Ceramide phosphoethanolamine. Phosphatidylethanolamine + N-Acylsphingosine <=> Ceramide phosphoethanolamine + 1,2-Diacyl-sn-glycerol (R13541, EC 2.7.8.48). Catalysed by sphingomyelin synthase / ceramide phosphoethanolamine synthase / phosphatidylethanolamine phospholipase C: 124359391; ceramide phosphoethanolamine synthase / phosphatidylethanolamine phospholipase C: 124374682.
- Galactosylceramide => Sulfatide. 3'-Phosphoadenylyl sulfate + Galactosylceramide <=> Adenosine 3',5'-bisphosphate + Sulfatide (R04017, EC 2.8.2.11). Catalysed by galactosylceramide sulfotransferase: 124371480, 124371488.
- Digalactosylceramide => Digalactosylceramide sulfate. 3'-Phosphoadenylyl sulfate + Digalactosylceramide <=> Adenosine 3',5'-bisphosphate + Digalactosylceramide sulfate (R05105, EC 2.8.2.11). Catalysed by galactosylceramide sulfotransferase: 124371480, 124371488.
- Sphingosine => N-Acylsphingosine. Acyl-CoA + Sphingosine <=> CoA + N-Acylsphingosine (R01496, EC 2.3.1.291). Catalysed by sphingoid base N-palmitoyltransferase: 124362599.
- Glucosylceramide => N-Acylsphingosine. Glucosylceramide + H2O <=> D-Glucose + N-Acylsphingosine (R01498, EC 3.2.1.45). Catalysed by glucosylceramidase: 124352933, 124354298, 124354305, 124354791, 124355063, 124355908, 124359195, 124362618, 124362620, 124363897, 124369567, 124369582, 124369590, 124374440; non-lysosomal glucosylceramidase: 124355092.
- Lactosylceramide => Glucosylceramide. Lactosylceramide + H2O <=> Glucosylceramide + D-Galactose (R03355, EC 3.2.1.23). Catalysed by beta-galactosidase: 124359844, 124360818, 124373079, 124373323.
- Lactosylceramide => Lactosylceramide sulfate. 3'-Phosphoadenylyl sulfate + Lactosylceramide <=> Adenosine 3',5'-bisphosphate + Lactosylceramide sulfate (R12960, EC 2.8.2.11). Catalysed by galactosylceramide sulfotransferase: 124371480, 124371488.
- Gangliotriaosylceramide-II3 sulfate => Lactosylceramide sulfate. Gangliotriaosylceramide-II3 sulfate + H2O <=> Lactosylceramide sulfate + N-Acetyl-D-galactosamine (R12963, EC 3.2.1.52). Catalysed by hexosaminidase: 124353413, 124355536, 124358024, 124358067, 124371136.
- Sphingosine 1-phosphate => Sphingosine. Sphingosine 1-phosphate + H2O <=> Sphingosine + Orthophosphate (R06521, EC 3.1.3.4). Catalysed by phospholipid phosphatase: 124354621, 124354830, 124355221; sphingosine-1-phosphate phosphatase 1: 124356699.
- Globoside => alpha-D-Galactosyl-(1->4)-beta-D-galactosyl-(1->4)-beta-D-glucosyl-(1<->1)-ceramide. alpha-D-Galactosyl-(1->4)-beta-D-galactosyl-(1->4)-beta-D-glucosyl-(1<->1)-ceramide + N-Acetyl-D-galactosamine <=> Globoside + H2O (R04184, EC 3.2.1.52). Catalysed by hexosaminidase: 124353413, 124355536, 124358024, 124358067, 124371136.
- D-Galactosyl-N-acetyl-D-galactosaminyl-(N-acetylneuraminyl)-D-galactosyl-D-glucosylceramide => N-Acetyl-D-galactosaminyl-(N-acetylneuraminyl)-D-galactosyl-D-glucosylceramide. D-Galactosyl-N-acetyl-D-galactosaminyl-(N-acetylneuraminyl)-D-galactosyl-D-glucosylceramide + H2O <=> N-Acetyl-D-galactosaminyl-(N-acetylneuraminyl)-D-galactosyl-D-glucosylceramide + D-Galactose (R04633, EC 3.2.1.23). Catalysed by beta-galactosidase: 124359844, 124360818, 124373079, 124373323.
- N-Acetyl-D-galactosaminyl-(N-acetylneuraminyl)-D-galactosyl-D-glucosylceramide => GM3. N-Acetyl-D-galactosaminyl-(N-acetylneuraminyl)-D-galactosyl-D-glucosylceramide + H2O <=> GM3 + N-Acetyl-D-galactosamine (R04586, EC 3.2.1.52). Catalysed by hexosaminidase: 124353413, 124355536, 124358024, 124358067, 124371136.
- GA1 => GA2. GA1 + H2O <=> GA2 + D-Galactose (R05112, EC 3.2.1.23). Catalysed by beta-galactosidase: 124359844, 124360818, 124373079, 124373323.
- GA2 => Lactosylceramide. GA2 + H2O <=> Lactosylceramide + N-Acetyl-D-galactosamine (R03492, EC 3.2.1.52). Catalysed by hexosaminidase: 124353413, 124355536, 124358024, 124358067, 124371136.
- D-Glucosylsphingosine => Sphingosine. D-Glucosylsphingosine + H2O <=> D-Glucose + Sphingosine (R13178, EC 3.2.1.45). Catalysed by glucosylceramidase: 124352933, 124354298, 124354305, 124354791, 124355063, 124355908, 124359195, 124362618, 124362620, 124363897, 124369567, 124369582, 124369590, 124374440; non-lysosomal glucosylceramidase: 124355092.

Other genes on the map
- 124359237: prosaposin-like [K12382]
- 124371574: prosaposin-like [K12382]

Modules complete in this genome
- Sphingosine biosynthesis (M00099)
- Sphingosine degradation (M00100)
- Ceramide biosynthesis (M00094)
